Aromatic Acid Breakdown in Pseudovibrio axinellae DSM 24994
Subsystem of EMBL GEMs Pseudovibrio axinellae DSM 24994, a genome-scale metabolic model of Pseudovibrio axinellae DSM 24994. It holds 3 reactions and 7 genes.
The model file names no subsystems; reactions are grouped by the subsystem or pathway that their identifiers have in BiGG, VMH, KEGG or MetaCyc, so a group may be only a fragment of its pathway.

1. HPA permease (3HOXPACt2pp)
   H+ [periplasm] + 3 Hydroxyphenylacetic acid [periplasm] → H+ [cytosol] + 3 Hydroxyphenylacetic acid [cytosol]
   Genes: WP_068010598.1

2. HPA monooxygenase (3HPAOX), EC 1.14.14.9
   H+ + NADH + O2 + 3 Hydroxyphenylacetic acid → H2O + NAD+ + 3-4-Dihydroxyphenylacetate  (cytosol)
   Genes: (WP_068002215.1 and WP_068004339.1) or (WP_068011067.1 and WP_082825723.1)

3. Phenylacetic acid transport via outer membrane porin (PACt1)
   Phenylacetic acid [extracellular space] ⇌ Phenylacetic acid [periplasm]
   Genes: WP_068003245.1 or WP_068008927.1